EMBL GEMs Roseomonas gilardii U14 5: Glycine, serine, alanine, and threonine metabolism
Organism: Roseomonas gilardii U14 5
4 reactions and 4 genes.
The model file names no subsystems; reactions are grouped by the subsystem or pathway that their identifiers have in BiGG, VMH, KEGG or MetaCyc, so a group may be only a fragment of its pathway.

1. Glycine C acetyltransferase  irreversible (GLYATi), EC 2.3.1.37
   L-2-Amino-3-oxobutanoate + CoA → Acetyl-CoA + Glycine  (cytosol)
   Genes: WP_075796996.1

2. HSDx, EC 1.1.1.3
   L-Homoserine + NAD+ ⇌ L-Aspartate 4-semialdehyde + H+ + NADH  (cytosol)
   Genes: WP_075797802.1

3. L-allo-Threonine Aldolase (THRA2i), EC 4.1.2.5
   L-Allo-threonine → Acetaldehyde + Glycine  (cytosol)
   Genes: WP_075798074.1 or WP_075798095.1

4. Threonine aldolase (THRAi), EC 4.1.2.5
   L-Threonine → Acetaldehyde + Glycine  (cytosol)
   Genes: WP_075798074.1 or WP_075798095.1

Genes: WP_075796996.1, WP_075797802.1, WP_075798074.1, WP_075798095.1